KDO(2)-lipid A biosynthesis in Alteromonas confluentis

Class: Glycolipid biosynthesis. Proteins placed by automatic annotation (unreviewed entries).

Sub-pathway: KDO(2)-lipid A from CMP-3-deoxy-D-manno-octulosonate and lipid IV(A)
Step 3 of 4: Kdo2-lipid IVA acyltransferase (EC 2.3.1.241). Genes: lpxL (BFC18_12580, A0A1E7ZAM1)
  an alpha-Kdo-(2->4)-alpha-Kdo-(2->6)-lipid IVA + a fatty acyl-[ACP] = an alpha-Kdo-(2->4)-alpha-Kdo-(2->6)-(acyl)-lipid IVA + holo-[ACP] [RHEA:69396]

Not placed at a step:
Other members. Genes: acpP (BFC18_01780, A0A1E7ZGG5)
